Malonyl-CoA biosynthesis in Carassius auratus

Class: Lipid metabolism. Proteins placed by automatic annotation (unreviewed entries).

Other members. Genes: LOC113048915 (A0A6P6K394), LOC113049823 (A0A6P6K7A7), LOC113082494 (A0A6P6NLG9), acacb (A0A6P6P7S7)
